Fatty acids biosynthesis in Mogibacterium diversum CCUG 47132

Genome GCF_002998925.1 (Clostridia); 11 of 15 orthologous groups present.

- AccA, Acetyl-CoA carboxylase alpha subunit (COG0825; EC 6.4.1.2): C5Q96_RS01030 (WP_106056379.1, 256 aa)
  hydrogencarbonate + acetyl-CoA + ATP = malonyl-CoA + ADP + phosphate + H(+)
- AccB, Biotin carboxyl carrier protein (COG0511): C5Q96_RS01015 (WP_106056373.1, 178 aa)
- AccD, Acetyl-CoA carboxylase beta subunit (COG0777; EC 6.4.1.2): C5Q96_RS01025 (WP_106056377.1, 295 aa)
  hydrogencarbonate + acetyl-CoA + ATP = malonyl-CoA + ADP + phosphate + H(+)
- FabD, Malonyl CoA-acyl carrier protein transacylase (COG0331; EC 2.3.1.39): C5Q96_RS01045 (WP_106056385.1, 307 aa)
  holo-[ACP] + malonyl-CoA = malonyl-[ACP] + CoA
- FabH, 3-oxoacyl-[acyl-carrier-protein] synthase III (COG0332; EC 2.3.1.41;EC 2.3.1.180): C5Q96_RS01035 (WP_106056381.1, 297 aa)
  a fatty acyl-[ACP] + malonyl-[ACP] + H(+) = a 3-oxoacyl-[ACP] + holo-[ACP] + CO2; malonyl-[ACP] + acetyl-CoA + H(+) = 3-oxobutanoyl-[ACP] + CO2 + CoA
- FabG, 3-oxoacyl-[acyl-carrier-protein] reductase (COG1028; EC 1.1.1.100): C5Q96_RS01050 (WP_106056387.1, 245 aa)
  a (3R)-hydroxyacyl-[ACP] + NADP(+) = a 3-oxoacyl-[ACP] + NADPH + H(+)
- FabA, 3-hydroxymyristoyl/3-hydroxydecanoyl-[acyl carrier protein] dehydratase (COG0764; EC 4.2.1.59): C5Q96_RS01060 (WP_106056391.1, 140 aa)
  a (3R)-hydroxyacyl-[ACP] = a (2E)-enoyl-[ACP] + H2O
- FabB, 3-oxoacyl-[acyl-carrier-protein] synthase (COG0304; EC 2.3.1.41): C5Q96_RS01055 (WP_106056389.1, 411 aa)
  a fatty acyl-[ACP] + malonyl-[ACP] + H(+) = a 3-oxoacyl-[ACP] + holo-[ACP] + CO2
- FadB, 3-hydroxyacyl-CoA dehydrogenase (COG1250; EC 1.1.1.35): C5Q96_RS05340 (WP_106057373.1, 317 aa)
  a (3S)-3-hydroxyacyl-CoA + NAD(+) = a 3-oxoacyl-CoA + NADH + H(+)
- CaiA, Acyl-CoA dehydrogenase (COG1960; EC 1.3.99.-): C5Q96_RS01415 (WP_106056529.1, 380 aa)
- AcpP, Acyl carrier protein (COG0236): C5Q96_RS01010 (WP_106056371.1, 75 aa), C5Q96_RS01160 (WP_106056433.1, 75 aa), C5Q96_RS03850 (WP_106057095.1, 79 aa)
Not found in this genome: AccC (COG0439), FabI (COG0623), PaaJ (COG0183), CaiD (COG1024)
